Prephenate biosynthesis in Oceanisphaera profunda

Class: Metabolic intermediate biosynthesis. Proteins placed by automatic annotation (unreviewed entries).

Other members. Genes: tyrA (CBP31_12925, A0A1Y0D818)
